Peptidoglycan biosynthesis in Alloprevotella rava F0323

Class: Cell wall biogenesis. Proteins placed by automatic annotation (unreviewed entries).

Member: D-alanine--D-alanine ligase (EC 6.3.2.4). Genes: ddl (HMPREF9332_01037, G5GBT6)
  2 D-alanine + ATP = D-alanyl-D-alanine + ADP + phosphate + H(+) [RHEA:11224]
Member: UDP-N-acetylmuramate dehydrogenase (EC 1.3.1.98). Genes: murB (HMPREF9332_00356, G5G9V5)
  UDP-N-acetyl-alpha-D-muramate + NADP(+) = UDP-N-acetyl-3-O-(1-carboxyvinyl)-alpha-D-glucosamine + NADPH + H(+) [RHEA:12248]
Member: glutamate racemase (EC 5.1.1.3). Genes: murI (HMPREF9332_01448, G5GCZ4)
  L-glutamate = D-glutamate [RHEA:12813]
Member: UDP-N-acetylmuramoyl-L-alanine--D-glutamate ligase (EC 6.3.2.9). Genes: murD (HMPREF9332_01295, G5GCD1)
  UDP-N-acetyl-alpha-D-muramoyl-L-alanine + D-glutamate + ATP = UDP-N-acetyl-alpha-D-muramoyl-L-alanyl-D-glutamate + ADP + phosphate + H(+) [RHEA:16429]
Member: UDP-N-acetylglucosamine 1-carboxyvinyltransferase (EC 2.5.1.7). Genes: murA (HMPREF9332_00045, G5G8Z5)
  phosphoenolpyruvate + UDP-N-acetyl-alpha-D-glucosamine = UDP-N-acetyl-3-O-(1-carboxyvinyl)-alpha-D-glucosamine + phosphate [RHEA:18681]
Member: UDP-N-acetylmuramate--L-alanine ligase (EC 6.3.2.8). Genes: murC (HMPREF9332_01249, G5GCH2)
  UDP-N-acetyl-alpha-D-muramate + L-alanine + ATP = UDP-N-acetyl-alpha-D-muramoyl-L-alanine + ADP + phosphate + H(+) [RHEA:23372]
Member: UDP-N-acetylmuramoyl-L-alanyl-D-glutamate--2,6-diaminopimelate ligase (EC 6.3.2.13). Genes: murE (HMPREF9332_01293, G5GCC9)
  UDP-N-acetyl-alpha-D-muramoyl-L-alanyl-D-glutamate + meso-2,6-diaminopimelate + ATP = UDP-N-acetyl-alpha-D-muramoyl-L-alanyl-gamma-D-glutamyl-meso-2,6-diaminopimelate + ADP + phosphate + H(+) [RHEA:23676]
Member: peptidoglycan glycosyltransferase (EC 2.4.99.28). Genes: mtgA (HMPREF9332_00333, G5G9T2)
  [GlcNAc-(1->4)-Mur2Ac(oyl-L-Ala-gamma-D-Glu-L-Lys-D-Ala-D-Ala)](n)-di-trans,octa-cis-undecaprenyl diphosphate + beta-D-GlcNAc-(1->4)-Mur2Ac(oyl-L-Ala-gamma-D-Glu-L-Lys-D-Ala-D-Ala)-di-trans,octa-cis-undecaprenyl diphosphate = [GlcNAc-(1->4)-Mur2Ac(oyl-L-Ala-gamma-D-Glu-L-Lys-D-Ala-D-Ala)](n+1)-di-trans,octa-cis-undecaprenyl diphosphate + di-trans,octa-cis-undecaprenyl diphosphate + H(+) [RHEA:23708]
Member: UDP-N-acetylmuramoyl-tripeptide--D-alanyl-D-alanine ligase (EC 6.3.2.10). Genes: murF (HMPREF9332_01028, G5GBS7)
  D-alanyl-D-alanine + UDP-N-acetyl-alpha-D-muramoyl-L-alanyl-gamma-D-glutamyl-meso-2,6-diaminopimelate + ATP = UDP-N-acetyl-alpha-D-muramoyl-L-alanyl-gamma-D-glutamyl-meso-2,6-diaminopimeloyl-D-alanyl-D-alanine + ADP + phosphate + H(+) [RHEA:28374]
Member: phospho-N-acetylmuramoyl-pentapeptide-transferase (EC 2.7.8.13). Genes: mraY (HMPREF9332_01294, G5GCD0)
  UDP-N-acetyl-alpha-D-muramoyl-L-alanyl-gamma-D-glutamyl-meso-2,6-diaminopimeloyl-D-alanyl-D-alanine + di-trans,octa-cis-undecaprenyl phosphate = di-trans,octa-cis-undecaprenyl diphospho-N-acetyl-alpha-D-muramoyl-L-alanyl-D-glutamyl-meso-2,6-diaminopimeloyl-D-alanyl-D-alanine + UMP [RHEA:28386]
Member: undecaprenyldiphospho-muramoylpentapeptide beta-N-acetylglucosaminyltransferase (EC 2.4.1.227). Genes: murG (HMPREF9332_01250, G5GCH3)
  di-trans,octa-cis-undecaprenyl diphospho-N-acetyl-alpha-D-muramoyl-L-alanyl-D-glutamyl-meso-2,6-diaminopimeloyl-D-alanyl-D-alanine + UDP-N-acetyl-alpha-D-glucosamine = di-trans,octa-cis-undecaprenyl diphospho-[N-acetyl-alpha-D-glucosaminyl-(1->4)]-N-acetyl-alpha-D-muramoyl-L-alanyl-D-glutamyl-meso-2,6-diaminopimeloyl-D-alanyl-D-alanine + UDP + H(+) [RHEA:31227]
